MapMan bin: Cytoskeleton organisation > microfilament network > myosin microfilament-based motor protein activities > class VIII myosin
Species: Capsicum annuum
Database: MapMan bin assignment (PLAZA 5.0)
Identifier: 20.2.4.2
Parent bin: Cytoskeleton organisation > microfilament network > myosin microfilament-based motor protein activities

Genes assigned to this bin (2):
- CAN.G162.105
- CAN.G912.8
